Organism: Oryza sativa Japonica Group

Ligands in cell-cell communication lists:
- Q7XTV0: listed by PlantPhoneDB; from orthologs

Receptor: Os02g0666300